Organism: Oropetium thomaeum
Source: MapMan bin assignment (PLAZA 5.0)

Genes assigned to this bin (2):
- Ot_Chr2_gn32403
- Ot_Chr2_gn32839

MapMan bin: Cell cycle organisation > cytokinesis > phragmoplast microtubule organization > microtubule-associated protein (MAP65-2)
Identifier: 13.4.3.6
Parent bin: Cell cycle organisation > cytokinesis > phragmoplast microtubule organization
